AGORA2 Bradyrhizobium japonicum E109: Citric acid cycle
Organism: Bradyrhizobium japonicum E109
22 reactions and 22 genes.

reaction | equation | compartment | EC | gene rule | PMID
ACONTa: aconitase (half-reaction A, Citrate hydro-lyase) | Citrate ⇌ cis-Aconitate + H2O | cytosol | 4.2.1.3 | Bradyrhizobium_japonicum_E109__.RAST.CDS.450 and unknown gene | -
ACONTb: aconitase (half-reaction B, Isocitrate hydro-lyase) | cis-Aconitate + H2O ⇌ Isocitrate | cytosol | 4.2.1.3 | unknown gene and Bradyrhizobium_japonicum_E109__.RAST.CDS.450 | -
ICL: Isocitrate lyase | Isocitrate → glyoxylate + Succinate | cytosol | 4.1.3.1 | Bradyrhizobium_japonicum_E109__.RAST.CDS.7704 | -
SUCD1: succinate dehydrogenase | FAD + Succinate ⇌ FADH2 + Fumarate | cytosol | 1.3.5.2 | Bradyrhizobium_japonicum_E109__.RAST.CDS.502 or Bradyrhizobium_japonicum_E109__.RAST.CDS.503 or (unknown gene and Bradyrhizobium_japonicum_E109__.RAST.CDS.505 and Bradyrhizobium_japonicum_E109__.RAST.CDS.504) | -
FRD2: fumarate reductase | Fumarate + Menaquinol 8 → Menaquinone 8 + Succinate | cytosol | 1.3.99.1 | Bradyrhizobium_japonicum_E109__.RAST.CDS.504 or (unknown gene and Bradyrhizobium_japonicum_E109__.RAST.CDS.502 and Bradyrhizobium_japonicum_E109__.RAST.CDS.503 and unknown genes or (Bradyrhizobium_japonicum_E109__.RAST.CDS.505 and Bradyrhizobium_japonicum_E109__.RAST.CDS.504) | -
MDH3: Malate dehydrogenase (menaquinone 8 as acceptor) | L-malate + Menaquinone 8 → Menaquinol 8 + Oxaloacetate | cytosol | 1.1.5.4 | Bradyrhizobium_japonicum_E109__.RAST.CDS.6571 | -
MDH: Malate Dehydrogenase | L-malate + NAD+ ⇌ H+ + NADH + Oxaloacetate | cytosol | 1.1.1.299, 1.1.1.37 | Bradyrhizobium_japonicum_E109__.RAST.CDS.439 | -
OAASr: Oxaloacetate synthase, reversible | Citrate + CoA + H+ ⇌ Acetyl-CoA + H2O + Oxaloacetate | cytosol | 2.3.3.1, 2.3.3.3, 4.1.3.7 | Bradyrhizobium_japonicum_E109__.RAST.CDS.5123 or Bradyrhizobium_japonicum_E109__.RAST.CDS.200 | -
PPCK: phosphoenolpyruvate carboxykinase | ATP + Oxaloacetate → ADP + CO2 + Phosphoenolpyruvate | cytosol | 4.1.1.49 | Bradyrhizobium_japonicum_E109__.RAST.CDS.9050 | -
SUCDi: succinate dehydrogenase (irreversible) | Ubiquinone-8 + Succinate → Fumarate + Ubiquinol-8 | cytosol | 1.3.5.2 | Bradyrhizobium_japonicum_E109__.RAST.CDS.504 or (Bradyrhizobium_japonicum_E109__.RAST.CDS.502 and unknown genes and Bradyrhizobium_japonicum_E109__.RAST.CDS.503 and unknown gene) or (Bradyrhizobium_japonicum_E109__.RAST.CDS.505 and Bradyrhizobium_japonicum_E109__.RAST.CDS.504) | -
FRD3: fumarate reductase | 2-Demethylmenaquinol 8 + Fumarate → 2-Demethylmenaquinone 8 + Succinate | cytosol | 1.3.99.1 | Bradyrhizobium_japonicum_E109__.RAST.CDS.504 or (unknown gene and Bradyrhizobium_japonicum_E109__.RAST.CDS.502 and unknown gene and Bradyrhizobium_japonicum_E109__.RAST.CDS.503 and unknown genes or (Bradyrhizobium_japonicum_E109__.RAST.CDS.504 and Bradyrhizobium_japonicum_E109__.RAST.CDS.505) | -
SUCOAS: succinyl-CoA synthetase (ADP-forming) | ATP + CoA + Succinate ⇌ ADP + phosphate + Succinyl-CoA | cytosol | 6.2.1.5 | Bradyrhizobium_japonicum_E109__.RAST.CDS.438 and Bradyrhizobium_japonicum_E109__.RAST.CDS.436 | -
OOR2r: 2-oxoglutarate synthase (rev) | CO2 + Reduced ferredoxin + Succinyl-CoA ⇌ 2-Oxoglutarate + CoA + Oxidized ferredoxin + H+ | cytosol | 1.2.7.3 | Bradyrhizobium_japonicum_E109__.RAST.CDS.2778 or Bradyrhizobium_japonicum_E109__.RAST.CDS.2777 | -
r0163c: 2-oxoglutarate dehydrogenase | 2-Oxoglutarate + H+ + Thiamine diphosphate → 3-Carboxy-1-hydroxypropyl-ThPP + CO2 | cytosol | 1.2.4.2 | Bradyrhizobium_japonicum_E109__.RAST.CDS.435 | -
3CARLPDH: 3-Carboxy-1-hydroxypropyl-ThPP:lipoamide | 3-Carboxy-1-hydroxypropyl-ThPP + lipoamide ⇌ S-Succinyldihydrolipoamide + Thiamine diphosphate | cytosol | 1.2.4.2 | Bradyrhizobium_japonicum_E109__.RAST.CDS.435 | -
r0556ci: succinyl-CoA:enzyme N6-(dihydrolipoyl)lysine S-succinyltransferase, irreversible | dihydrolipoamide + Succinyl-CoA → S-Succinyldihydrolipoamide + CoA | cytosol | - | Bradyrhizobium_japonicum_E109__.RAST.CDS.433 | -
FRD7: fumarate reductase | Fumarate + Ubiquinol-8 → Ubiquinone-8 + Succinate | cytosol | 1.3.99.1 | - | -
FUM: Fumarase | Fumarate + H2O ⇌ L-malate | cytosol | 4.2.1.2 | Bradyrhizobium_japonicum_E109__.RAST.CDS.4099 or (Bradyrhizobium_japonicum_E109__.RAST.CDS.6573 or Bradyrhizobium_japonicum_E109__.RAST.CDS.3022) | -
MALFADOi: (S)-Malate:FAD oxidoreductase, irreversible | FAD + L-malate → FADH2 + Oxaloacetate | cytosol | - | Bradyrhizobium_japonicum_E109__.RAST.CDS.6571 | -
MDH2: Malate dehydrogenase (ubiquinone 8 as acceptor) | L-malate + Ubiquinone-8 → Oxaloacetate + Ubiquinol-8 | cytosol | 1.1.5.4 | Bradyrhizobium_japonicum_E109__.RAST.CDS.6571 | -
ME1: malic enzyme (NAD) | L-malate + NAD+ → CO2 + NADH + Pyruvate | cytosol | 1.1.1.38 | Bradyrhizobium_japonicum_E109__.RAST.CDS.3076 or Bradyrhizobium_japonicum_E109__.RAST.CDS.5921 | -
SUCD4: succinate dehyrdogenase | FADH2 + Ubiquinone-8 ⇌ FAD + Ubiquinol-8 | cytosol | 1.3.99.1 | (Bradyrhizobium_japonicum_E109__.RAST.CDS.505 and Bradyrhizobium_japonicum_E109__.RAST.CDS.504) or Bradyrhizobium_japonicum_E109__.RAST.CDS.502 or Bradyrhizobium_japonicum_E109__.RAST.CDS.503 | -